Pathway: Styrene degradation - Allostella sp. ATCC 35155
KEGG pathway stel00643
Organism: Allostella sp. ATCC 35155 (Prokaryotes > Bacteria > Alphaproteobacteria > Allostella)
The steps and any description are KEGG's general ones. This genome's genes are matched to them by orthology.
Class: Metabolism > Xenobiotics biodegradation and metabolism

[Reactions]
  4-Maleylacetoacetate <=> 4-Fumarylacetoacetate (R03181, EC 5.2.1.2). Catalysed by maleylacetoacetate isomerase: STAQ_28450.
  Acrylic acid => Propenoyl-CoA. Acetyl-CoA + Acrylic acid <=> Acetate + Propenoyl-CoA (R05509, EC 2.8.3.12). Catalysed by glutaconate CoA-transferase, subunit A: gctA (STAQ_22830); glutaconate CoA-transferase, subunit B: STAQ_22820.
  Acrylonitrile => Acrylamide. Acrylamide <=> Acrylonitrile + H2O (R05379, EC 4.2.1.84). Catalysed by nitrile hydratase subunit alpha: nthA (STAQ_09510); nitrile hydratase subunit beta: STAQ_09500.
  Acrylamide => Acrylic acid. Acrylic acid + Ammonia <=> Acrylamide + H2O (R05551, EC 3.5.1.4). Catalysed by amidase: STAQ_43530, STAQ_47710, bam (STAQ_07030), STAQ_25540, STAQ_30290, STAQ_45050.
  3-Vinylcatechol => 2-Hydroxy-6-oxoocta-2,4,7-trienoate. 3-Vinylcatechol + Oxygen <=> 2-Hydroxy-6-oxoocta-2,4,7-trienoate (R05404, EC 1.13.11.2). Catalysed by catechol 2,3-dioxygenase: STAQ_05160.
  Phenylacetonitrile => 2-Phenylacetamide. Phenylacetonitrile + H2O <=> 2-Phenylacetamide (R07854, EC 4.2.1.84). Catalysed by nitrile hydratase subunit alpha: nthA; nitrile hydratase subunit beta: STAQ_09500.
  2-Phenylacetamide => Phenylacetic acid. 2-Phenylacetamide + H2O <=> Phenylacetic acid + Ammonia (R02540, EC 3.5.1.4). Catalysed by amidase: STAQ_43530, STAQ_47710, bam, STAQ_25540, STAQ_30290, STAQ_45050.
